L-tryptophan biosynthesis in Dialister succinatiphilus YIT 11850

Class: Amino-acid biosynthesis. Proteins placed by automatic annotation (unreviewed entries).

Sub-pathway: L-tryptophan from chorismate
Step 1 of 5: anthranilate synthase (EC 4.1.3.27). Genes: trpE (HMPREF9453_01587, H1D1U9)
  chorismate + L-glutamine = anthranilate + pyruvate + L-glutamate + H(+) [RHEA:21732]
Step 2 of 5: anthranilate phosphoribosyltransferase (EC 2.4.2.18). Genes: trpD (HMPREF9453_00143, H1CXQ5)
  N-(5-phospho-beta-D-ribosyl)anthranilate + diphosphate = 5-phospho-alpha-D-ribose 1-diphosphate + anthranilate [RHEA:11768]
Step 3 of 5: phosphoribosylanthranilate isomerase (EC 5.3.1.24). Genes: trpF (HMPREF9453_00831, H1CZP3)
  N-(5-phospho-beta-D-ribosyl)anthranilate = 1-(2-carboxyphenylamino)-1-deoxy-D-ribulose 5-phosphate [RHEA:21540]
Step 4 of 5: indole-3-glycerol-phosphate synthase (EC 4.1.1.48). Genes: trpC (HMPREF9453_00144, H1CXQ6)
  1-(2-carboxyphenylamino)-1-deoxy-D-ribulose 5-phosphate + H(+) = (1S,2R)-1-C-(indol-3-yl)glycerol 3-phosphate + CO2 + H2O [RHEA:23476]
Step 5 of 5: tryptophan synthase (EC 4.2.1.20). Genes: trpB (HMPREF9453_00145, H1CXQ7), trpA (HMPREF9453_00146, H1CXQ8)
  (1S,2R)-1-C-(indol-3-yl)glycerol 3-phosphate + L-serine = D-glyceraldehyde 3-phosphate + L-tryptophan + H2O [RHEA:10532]
